Organism: Coffea canephora
Source: MapMan bin assignment (PLAZA 5.0)

Genes assigned to this bin (1):
- Cc02_g38050

MapMan bin: Cell cycle organisation > mitosis and meiosis > meiotic recombination > meiotic double strand break initiation > accessory protein (PRD3/PAIR1)
Identifier: 13.3.5.2.4
Parent bin: Cell cycle organisation > mitosis and meiosis > meiotic recombination > meiotic double strand break initiation
